A KEGG organism pathway
Organism: Thermochaetoides thermophila (Eukaryotes > Fungi > Ascomycetes > Sordariomycetes)
The steps and any description are KEGG's general ones. This genome's genes are matched to them by orthology.

Interactions and regulation (reference wiring, genes placed by orthology):
- CTHT_0014610 [RAPTOR] binds CTHT_0046380 [MTOR].
- CTHT_0046380 [MTOR] binds CTHT_0062750 [MLST8].
- The complex of CTHT_0014610 [RAPTOR] + CTHT_0046380 [MTOR] + CTHT_0062750 [MLST8] inhibits the complex of CTHT_0070950 [ULK2] + CTHT_0042310 [ATG13] + CTHT_0010290 [ATG11] + CTHT_0023220 [ATG101] by phosphorylation.
- The complex of CTHT_0014610 [RAPTOR] + CTHT_0046380 [MTOR] + CTHT_0062750 [MLST8] activates CTHT_0032550 [IGBP1].
- CTHT_0032550 [IGBP1] activates CTHT_0034640 [PPP2C].
- CTHT_0034640 [PPP2C] inhibits the complex of CTHT_0070950 [ULK2] + CTHT_0042310 [ATG13] + CTHT_0010290 [ATG11] + CTHT_0023220 [ATG101] by dephosphorylation.
- CTHT_0070950 [ULK2] activates CTHT_0042310 [ATG13].
- CTHT_0042310 [ATG13] binds CTHT_0023220 [ATG101] and CTHT_0010290 [ATG11].
- CTHT_0010290 [ATG11] binds CTHT_0023220 [ATG101].
- CTHT_0013240 [PIK3C3] activates 1-Phosphatidyl-D-myo-inositol by phosphorylation.
- CTHT_0050860 [ATG5] binds CTHT_0040630 [ATG12].
- The complex of CTHT_0040630 [ATG12] + CTHT_0050860 [ATG5] indirectly activates CTHT_0004990 [GABARAP].
- The complex of CTHT_0040630 [ATG12] + CTHT_0050860 [ATG5] activates CTHT_0011910 [ATG3].
- CTHT_0011910 [ATG3] activates CTHT_0004990 [GABARAP].
- CTHT_0048230 [ATG4] activates CTHT_0004990 [GABARAP].
- CTHT_0048230 [ATG4] inhibits the complex of CTHT_0004990 [GABARAP] + Phosphatidylethanolamine.
- CTHT_0052280 [ATG7] activates CTHT_0040630 [ATG12] and CTHT_0004990 [GABARAP].

Genes:
- CTHT_0014610: hypothetical protein [K07204]
- CTHT_0046380: phosphatidylinositol 3-kinase-like protein [K07203; EC 2.7.11.1]
- CTHT_0062750: hypothetical protein [K08266]
- CTHT_0070950: serine/threonine protein kinase-like protein [K08269; EC 2.7.11.1]
- CTHT_0042310: putative autophagy protein [K08331]
- CTHT_0023220: hypothetical protein [K19730]
- CTHT_0010290: hypothetical protein [K08330]
- CTHT_0032550: hypothetical protein [K17606]
- CTHT_0034640: serine/threonine-protein phosphatase-like protein [K04382; EC 3.1.3.16]
- CTHT_0048320: putative mitochondrial carrier protein [K17907]
- CTHT_0063370: hypothetical protein [K17906]
- CTHT_0002060: putative autophagy protein [K17908]
- CTHT_0060470: hypothetical protein [K08334]
- CTHT_0013240: phosphatidylinositol 3-kinase-like protein [K00914; EC 2.7.1.137]
- CTHT_0034670: hypothetical protein [K08333; EC 2.7.11.1]
- CTHT_0040630: putative autophagy protein [K08336]
- CTHT_0050860: putative autophagy protein [K08339]
- CTHT_0052280: putative autophagy protein [K08337]
- CTHT_0011910: putative autophagy protein [K08343]
- CTHT_0004990: hypothetical protein [K08341]
- CTHT_0048230: cysteine protease-like protein [K08342; EC 3.4.22.-]

This pathway is Autophagy - other - Thermochaetoides thermophila.
KEGG pathway cthr04136
Class: Cellular Processes > Transport and catabolism

Autophagy is a degradative pathway for the removal of cytoplasmic materials in eukaryotic cells, and is characterized by the formation of a double-membrane structure called the autophagosome, either in a housekeeping capacity or during stress and senescence. The process of autophagy could be divided into several stages: induction, vesicle nucleation, elongation and closure, and fusion and digestion. Most essential autophagic machineries are conserved throughout eukaryotes (see map04140 for animals and map04138 for fungi). This map is for other eukaryotes including plants and protists, where autophagy related genes (ATGs) play similar roles in the life cycle. However, autophagy has been relatively less studied in lower eukaryotes.
